Cellulose degradation in Bondarzewia mesenterica

Class: Glycan metabolism. Proteins placed by automatic annotation (unreviewed entries).

Other members. Genes: EW146_g8641 (A0A4S4LD15), EW146_g6124 (A0A4S4LPM1), EW146_g5137 (A0A4S4LSF0), EW146_g1351 (A0A4S4M422)
